Organism: Clostridium acidisoli DSM 12555. Proteins placed by automatic annotation (unreviewed entries).

Sub-pathway: glycerone phosphate from L-rhamnose
Step 1 of 3: L-rhamnose isomerase (EC 5.3.1.14). Genes: rhaA (SAMN02745134_02995, A0A1W1XTW7)
  L-rhamnopyranose = L-rhamnulose [RHEA:23160]
Step 3 of 3: rhamnulose-1-phosphate aldolase (EC 4.1.2.19). Genes: rhaD (SAMN02745134_02994, A0A1W1XSV5)
  L-rhamnulose 1-phosphate = (S)-lactaldehyde + dihydroxyacetone phosphate [RHEA:19689]

Pathway: L-rhamnose degradation (carbohydrate degradation) in Clostridium acidisoli DSM 12555.
